Translation factors in Thermacetogenium phaeum DSM 12270

Genome GCF_000305935.1 (Clostridia); 12 of 21 orthologous groups present.

- TufA, Translation elongation factor EF-Tu, a GTPase (COG0050): TPH_RS12830 (WP_015051622.1, 400 aa)
- Pth, Peptidyl-tRNA hydrolase (COG0193; EC 3.1.1.29): TPH_RS14025 (WP_015051854.1, 205 aa)
- PrfA, Protein chain release factor RF1 (COG0216): TPH_RS13670 (WP_015051780.1, 363 aa)
- Efp, Translation elongation factor P (EF-P)/translation initiation factor 5A (eIF-5A) (COG0231): TPH_RS08225 (WP_015050733.1, 185 aa)
- Tsf, Translation elongation factor EF-Ts (COG0264): TPH_RS05585 (WP_015050218.1, 198 aa)
- InfC, Translation initiation factor IF-3 (COG0290): TPH_RS06675 (WP_028990999.1, 182 aa)
- InfA, Translation initiation factor IF-1 (COG0361): TPH_RS12705 (WP_015051597.1, 74 aa)
- FusA, Translation elongation factor EF-G, a GTPase (COG0480): TPH_RS07425 (WP_015050573.1, 681 aa), TPH_RS12835 (WP_015051623.1, 695 aa)
- InfB, Translation initiation factor IF-2, a GTPase (COG0532): TPH_RS05665 (WP_015050234.1, 721 aa)
- GCD2, Translation initiation factor 2B subunit, eIF-2B alpha/beta/delta family (COG1184): TPH_RS13525 (WP_015051749.1, 284 aa)
- PrfB, Protein chain release factor PrfB (COG1186): TPH_RS03285 (WP_236608816.1, 367 aa)
- SelB, Selenocysteine-specific translation elongation factor SelB (COG3276): TPH_RS00215 (WP_015049214.1, 635 aa)
Not found in this genome: SUI1 (COG0023), SUI2 (COG1093), eRF1 (COG1503), GCD7 (COG1601), TIF6 (COG1976), EFB1 (COG2092), PrfC (COG4108), TEF1 (COG5256), GCD11 (COG5257)
